A KEGG organism pathway
Organism: Erwinia sp. E602 (Prokaryotes > Bacteria > Enterobacteria > Erwinia)
Projected from a reference pathway through KEGG orthologs, so not all of it need apply to this organism.

## Genes
GKQ23_01200: beta-galactosidase [K01190; EC 3.2.1.23]
GKQ23_04920: alpha-L-fucosidase [K01206; EC 3.2.1.51]

Name of this pathway: Other glycan degradation - Erwinia sp. E602
KEGG pathway erwe00511
Class: Metabolism > Glycan biosynthesis and metabolism
